MapMan bin: Lipid metabolism > phytosterol biosynthesis > phytosterol esterification > phospholipid:sterol acyltransferase
Species: Durio zibethinus
Database: MapMan bin assignment (PLAZA 5.0)
Identifier: 5.5.4.1
Parent bin: Lipid metabolism > phytosterol biosynthesis > phytosterol esterification

Genes assigned to this bin (1):
- Duzib133G0552
